L-threonine biosynthesis in Stakelama sediminis

Class: Amino-acid biosynthesis. Proteins placed by automatic annotation (unreviewed entries).

Sub-pathway: L-threonine from L-aspartate
Step 1 of 5: aspartate kinase (EC 2.7.2.4). Genes: FHR23_001226 (A0A840YXQ8)
  L-aspartate + ATP = 4-phospho-L-aspartate + ADP [RHEA:23776]
Step 2 of 5: aspartate-semialdehyde dehydrogenase (EC 1.2.1.11). Genes: asd (FHR23_000236, A0A840YUV4)
  L-aspartate 4-semialdehyde + phosphate + NADP(+) = 4-phospho-L-aspartate + NADPH + H(+) [RHEA:24284]
Step 4 of 5: homoserine kinase (EC 2.7.1.39). Genes: thrB (FHR23_000422, A0A840YVD9)
  L-homoserine + ATP = O-phospho-L-homoserine + ADP + H(+) [RHEA:13985]
Step 5 of 5: threonine synthase (EC 4.2.3.1). Genes: FHR23_000670 (A0A840YVU6)
  O-phospho-L-homoserine + H2O = L-threonine + phosphate [RHEA:10840]

Not placed at a step:
Other members. Genes: FHR23_000772 (A0A840YWB7)
